Organism: Tarenaya hassleriana
Source: MapMan bin assignment (PLAZA 5.0)

Genes assigned to this bin (46):
THA.LOC104801209, THA.LOC104824582, THA.LOC104824163, THA.LOC104819065, THA.LOC104806998, THA.LOC104811888, THA.LOC104812335, THA.LOC109116895, THA.LOC104823501, THA.LOC104799306, THA.LOC104816302, THA.LOC104800070, THA.LOC104819066, THA.LOC104804390, THA.LOC104823439, THA.LOC104823635, THA.LOC104799023, THA.LOC104799988, THA.LOC104799309, THA.LOC109116886, THA.LOC104826004, THA.LOC104824164, THA.LOC104801801, THA.LOC109116189, THA.LOC104809860,
THA.LOC104812111, THA.LOC104807619, THA.LOC104825255, THA.LOC104813444, THA.LOC104806593, THA.LOC109115980, THA.LOC104825252, THA.LOC104799307, THA.LOC104825276, THA.LOC104826766, THA.LOC104824826, THA.LOC104817516, THA.LOC104815200, THA.LOC104813610, THA.LOC104812902, THA.LOC104809862, THA.LOC104824165, THA.LOC104825612, THA.LOC104809861, THA.LOC104824166, THA.LOC104812680

MapMan bin: RNA biosynthesis > organelle machinery > transcriptional regulation > transcription factor (mTERF)
Identifier: 15.6.2.2
Parent bin: RNA biosynthesis > organelle machinery > transcriptional regulation
